Hexose metabolism in Streptomyces chartreusis NRRL 3882

Class: Carbohydrate metabolism. Proteins placed by automatic annotation (unreviewed entries).

Member: aldose 1-epimerase (EC 5.1.3.3). Genes: mro_1 (SCNRRL3882_5546, A0A2N9BFH2), mro_2 (SCNRRL3882_5566, A0A2N9BFJ2)
  alpha-D-glucose = beta-D-glucose [RHEA:10264]
